Purine nucleoside salvage in Mycena chlorophos

Class: Purine metabolism. Proteins placed by automatic annotation (unreviewed entries).

Other members. Genes: HMN09_00496500 (A0A8H6TAZ1)
